Organism: Prasinoderma coloniale
Source: MapMan bin assignment (PLAZA 5.0)

DSP complex (1):
PRCOL_00001441

MapMan bin: RNA processing > RNA 3'-end processing > snRNA maturation
Identifier: 16.3.2
Parent bin: RNA processing > RNA 3'-end processing
Child terms with annotated genes: RNA processing > RNA 3'-end processing > snRNA maturation > DSP snRNA processing complex (1)
